A KEGG organism pathway
Organism: Kluyveromyces lactis (Eukaryotes > Fungi > Ascomycetes > Saccharomycetes)
The steps and any description are KEGG's general ones. This genome's genes are matched to them by orthology.

Reactions
* trans-2,3-Dehydroacyl-CoA => Acyl-CoA. Acyl-CoA + NADP+ <=> trans-2,3-Dehydroacyl-CoA + NADPH + H+ (R07162, EC 1.3.1.38). Catalysed by mitochondrial enoyl-[acyl-carrier protein] reductase / trans-2-enoyl-CoA reductase: KLLA0_F24552g.
* trans-Hex-2-enoyl-CoA => Hexanoyl-CoA. trans-Hex-2-enoyl-CoA + NADPH + H+ <=> Hexanoyl-CoA + NADP+ (R06985, EC 1.3.1.38). Catalysed by mitochondrial enoyl-[acyl-carrier protein] reductase / trans-2-enoyl-CoA reductase: KLLA0_F24552g.
* trans-Oct-2-enoyl-CoA => Octanoyl-CoA. Octanoyl-CoA + NADP+ <=> trans-Oct-2-enoyl-CoA + NADPH + H+ (R03776, EC 1.3.1.38). Catalysed by mitochondrial enoyl-[acyl-carrier protein] reductase / trans-2-enoyl-CoA reductase: KLLA0_F24552g.
* trans-Dec-2-enoyl-CoA => Decanoyl-CoA. Decanoyl-CoA + NADP+ <=> trans-Dec-2-enoyl-CoA + NADPH + H+ (R04753, EC 1.3.1.38). Catalysed by mitochondrial enoyl-[acyl-carrier protein] reductase / trans-2-enoyl-CoA reductase: KLLA0_F24552g.
* 2-trans-Dodecenoyl-CoA => Lauroyl-CoA. Lauroyl-CoA + NADP+ <=> 2-trans-Dodecenoyl-CoA + NADPH + H+ (R03856, EC 1.3.1.38). Catalysed by mitochondrial enoyl-[acyl-carrier protein] reductase / trans-2-enoyl-CoA reductase: KLLA0_F24552g.
* trans-Tetradec-2-enoyl-CoA => Tetradecanoyl-CoA. Tetradecanoyl-CoA + NADP+ <=> trans-Tetradec-2-enoyl-CoA + NADPH + H+ (R03989, EC 1.3.1.38). Catalysed by mitochondrial enoyl-[acyl-carrier protein] reductase / trans-2-enoyl-CoA reductase: KLLA0_F24552g.
* trans-Hexadec-2-enoyl-CoA => Palmitoyl-CoA. Palmitoyl-CoA + NADP+ <=> trans-Hexadec-2-enoyl-CoA + NADPH + H+ (R01278, EC 1.3.1.38). Catalysed by mitochondrial enoyl-[acyl-carrier protein] reductase / trans-2-enoyl-CoA reductase: KLLA0_F24552g.
* Palmitoyl-CoA => Hexadecanoic acid. Palmitoyl-CoA + H2O <=> CoA + Hexadecanoic acid (R01274, EC 3.1.2.2). Catalysed by acyl-coenzyme A thioesterase 1/2/4: KLLA0_E16523g.
* Malonyl-CoA + Very-long-chain acyl-CoA => Very-long-chain 3-oxoacyl-CoA. Very-long-chain acyl-CoA + Malonyl-CoA <=> Very-long-chain 3-oxoacyl-CoA + CO2 + CoA (R10825, EC 2.3.1.199). Catalysed by fatty acid elongase 2: KLLA0_C03542g; fatty acid elongase 3: KLLA0_B07777g.
* Very-long-chain 3-oxoacyl-CoA => Very-long-chain (3R)-3-hydroxyacyl-CoA. Very-long-chain (3R)-3-hydroxyacyl-CoA + NADP+ <=> Very-long-chain 3-oxoacyl-CoA + NADPH + H+ (R10826, EC 1.1.1.330). Catalysed by 17beta-estradiol 17-dehydrogenase / very-long-chain 3-oxoacyl-CoA reductase: KLLA0_B09812g.
* Very-long-chain (3R)-3-hydroxyacyl-CoA => Very-long-chain trans-2,3-dehydroacyl-CoA. Very-long-chain (3R)-3-hydroxyacyl-CoA <=> Very-long-chain trans-2,3-dehydroacyl-CoA + H2O (R10827, EC 4.2.1.134). Catalysed by very-long-chain (3R)-3-hydroxyacyl-CoA dehydratase: KLLA0_F14146g.
* Very-long-chain trans-2,3-dehydroacyl-CoA => Long-chain acyl-CoA. Very-long-chain acyl-CoA + NADP+ <=> Very-long-chain trans-2,3-dehydroacyl-CoA + NADPH + H+ (R10828, EC 1.3.1.93). Catalysed by very-long-chain enoyl-CoA reductase: KLLA0_C04367g.
* Long-chain acyl-CoA => Long-chain fatty acid. Long-chain acyl-CoA + H2O <=> Long-chain fatty acid + CoA (R09450, EC 3.1.2.2). Catalysed by acyl-coenzyme A thioesterase 1/2/4: KLLA0_E16523g.

Name of this pathway: Fatty acid elongation - Kluyveromyces lactis
KEGG pathway kla00062
Class: Metabolism > Lipid metabolism

Modules complete in this genome
* Fatty acid elongation in endoplasmic reticulum (M00415)
